Organism: Chenopodium quinoa
Source: MapMan bin assignment (PLAZA 5.0)

Genes assigned to this bin (4):
LOC110730754 LOC110698132 AUR62036359 LOC110733828

MapMan bin: Nucleotide metabolism > pyrimidines > catabolism > alanine aminotransferase (PYD4)
Identifier: 6.2.4.6
Parent bin: Nucleotide metabolism > pyrimidines > catabolism
